Solute transport > carrier-mediated transport > VIT family > metal cation transporter (MEB)
Glycine max, MapMan bin assignment (MapMan store resource 533)

Identifier: 24.2.12.2
Parent bin: Solute transport > carrier-mediated transport > VIT family

Genes assigned to this bin (3):
- LOC100788580 (membrane protein of ER body-like protein)
- LOC100789148 (membrane protein of ER body 2)
- LOC100800852 (membrane protein of ER body-like protein)
